Pathway: TNF signaling pathway - Equus caballus (horse)
KEGG pathway ecb04668
Organism: Equus caballus (horse) (Eukaryotes > Animals > Mammals > Perissodactyla)
Genes are placed on KEGG's reference pathway by orthology. The organism may not use every step.
Class: Environmental Information Processing > Signal transduction

Tumor necrosis factor (TNF), as a critical cytokine, can induce a wide range of intracellular signal pathways including apoptosis and cell survival as well as inflammation and immunity. Activated TNF is assembled to a homotrimer and binds to its receptors (TNFR1, TNFR2) resulting in the trimerization of TNFR1 or TNFR2. TNFR1 is expressed by nearly all cells and is the major receptor for TNF (also called TNF-alpha). In contrast, TNFR2 is expressed in limited cells such as CD4 and CD8 T lymphocytes, endothelial cells, microglia, oligodendrocytes, neuron subtypes, cardiac myocytes, thymocytes and human mesenchymal stem cells. It is the receptor for both TNF and LTA (also called TNF-beta). Upon binding of the ligand, TNFR mediates the association of some adaptor proteins such as TRADD or TRAF2, which in turn initiate recruitment of signal transducers. TNFR1 signaling induces activation of many genes, primarily controlled by two distinct pathways, NF-kappa B pathway and the MAPK cascade, or apoptosis and necroptosis. TNFR2 signaling activates NF-kappa B pathway including PI3K-dependent NF-kappa B pathway and JNK pathway leading to survival.

[Interactions and regulation (reference wiring, genes placed by orthology)]
* TNF activates TNFRSF1A.
* TNFRSF1A activates TRADD.
* TNFRSF1A dissociates from BAG4.
* TRAF2/TRAF5 activates MAP3K7, MAP3K14 and BIRC2/BIRC3.
* BIRC2/BIRC3 ubiquitinates RIPK1.
* RIPK1 activates IKBKG.
* MAP3K7 phosphorylates MAP2K4/MAP2K7, MAP2K3/MAP2K6 and IKBKB.
* MAP2K3/MAP2K6 phosphorylates MAPK12 group (MAPK12, MAPK11, MAPK14, MAPK13).
* MAPK12 group activates CEBPB.
* MAPK12 group acts indirectly on RPS6KA5/RPS6KA4.
* RPS6KA5/RPS6KA4 activates CREB1 group (CREB1, CREB3L1, CREB3L4, CREB3L3, CREB3L2, CREB3, ATF2, ATF4, CREB5, ATF6B).
* MAP2K4/MAP2K7 phosphorylates MAPK8/MAPK10/MAPK9.
* MAPK8/MAPK10/MAPK9 acts indirectly on JUN/FOS.
* MAPK8/MAPK10/MAPK9 activates ITCH by phosphorylation.
* ITCH inhibits CFLAR.
* CFLAR inhibits CASP8/CASP10.
* CASP8/CASP10 activates CASP7 and CASP3.
* IKBKB phosphorylates NFKBIA.
* NFKBIA dissociates from RELA/NFKB1.
* RELA/NFKB1 induces expression of CFLAR.
* MAP3K14 phosphorylates CHUK.
* MAP3K5 activates MAP2K4/MAP2K7.
* MAP3K8 activates MAP2K4/MAP2K7.
* MAP3K8 phosphorylates MAP2K1.
* MAP2K1 phosphorylates MAPK1/MAPK3.
* MAPK1/MAPK3 acts indirectly on RPS6KA5/RPS6KA4.
* ADAM17 binds RHBDF1.
* RHBDF1 binds FRMD8.
* RIPK1 binds RIPK3.
* RIPK3 phosphorylates MLKL.
* MLKL activates PGAM5.
* RIPK1 activates FADD by phosphorylation.
* FADD activates CASP8/CASP10.
* PGAM5 activates DNM1L by dephosphorylation.
* TNF/LTA activates TNFRSF1B.
* TNFRSF1B activates TRAF2 and DAB2IP.
* TNFRSF1B indirectly activates IRF1.
* TRAF2 activates PIK3CD group (PIK3CD, PIK3CB, PIK3CA, PIK3R1, PIK3R3, PIK3R2), MAP3K14 and BIRC2/BIRC3.
* MAP3K14 phosphorylates IKBKG/IKBKB/CHUK.
* IKBKG/IKBKB/CHUK phosphorylates NFKBIA.
* PIK3CD group acts indirectly on AKT3/AKT1/AKT2 (phosphorylation).
* BIRC2/BIRC3 activates RIPK1.
* RIPK1 activates MAP2K3.
* MAP2K3 phosphorylates MAPK12 group.
* DAB2IP acts indirectly on MAPK8/MAPK10/MAPK9.
* MAPK8/MAPK10/MAPK9 phosphorylates JUN.
* IRF1 induces expression of IFNB1/LOC100052658/LOC100147174.

[Genes]
* TNF (100033834): tumor necrosis factor [K03156]
* SELE (100033910): E-selectin precursor [K06494]
* CCL5 (100033925): C-C motif chemokine 5 precursor [K12499]
* CSF2 (100033981): granulocyte-macrophage colony-stimulating factor precursor [K05427]
* CXCL6 (100033988): C-X-C motif chemokine 6 precursor [K05506]
* IL15 (100034058): interleukin-15 [K05433]
* EDN1 (100034060): endothelin-1 precursor [K16366]
* CASP3 (100034083): caspase-3 [K02187; EC 3.4.22.56]
* CXCL1 (100034121): chemokine (C-X-C motif) ligand 1 (melanoma growth stimulating activity, alpha) precursor [K05505]
* CCL2 (100034136): C-C motif chemokine 2 precursor [K14624]
* MMP14 (100034170): matrix metalloproteinase-14 [K07763; EC 3.4.24.80]
* MMP3 (100034195): stromelysin-1 precursor [K01394; EC 3.4.24.17]
* IL6 (100034196): interleukin-6 precursor [K05405]
* IL1B (100034237): interleukin-1 beta [K04519]
* MAP3K14 (100050140): mitogen-activated protein kinase kinase kinase 14 [K04466; EC 2.7.11.25]
* IKBKB (100050167): inhibitor of nuclear factor kappa-B kinase subunit beta isoform X1 [K07209; EC 2.7.11.10]
* PIK3R1 (100050227): phosphatidylinositol 3-kinase regulatory subunit alpha isoform X3 [K02649]
* VCAM1 (100050252): vascular cell adhesion protein 1 precursor [K06527]
* RPS6KA4 (100050279): ribosomal protein S6 kinase alpha-4 isoform X1 [K16510; EC 2.7.11.1]
* CYLD (100050308): ubiquitin carboxyl-terminal hydrolase CYLD isoform X1 [K08601; EC 3.4.19.12]
* SOCS3 (100050730): suppressor of cytokine signaling 3 [K04696]
* VEGFD (100050877): vascular endothelial growth factor D isoform X1 [K05449]
* CXCL10 (100050993): C-X-C motif chemokine 10 precursor [K12671]
* TAB3 (100051087): TGF-beta-activated kinase 1 and MAP3K7-binding protein 3 isoform X1 [K12793]
* PIK3CD (100051623): phosphatidylinositol 4,5-bisphosphate 3-kinase catalytic subunit delta isoform isoform X1 [K00922; EC 2.7.1.153]
* FOS (100051632): proto-oncogene c-Fos [K04379]
* PIK3CB (100051753): phosphatidylinositol 4,5-bisphosphate 3-kinase catalytic subunit beta isoform [K00922; EC 2.7.1.153]
* MAPK8 (100051798): mitogen-activated protein kinase 8 isoform X1 [K04440; EC 2.7.11.24]
* PIK3R3 (100052122): phosphatidylinositol 3-kinase regulatory subunit gamma isoform X1 [K02649]
* IL1B (100052414): interleukin-1 beta [K04519]
* IFNB1 (100052545): interferon beta precursor [K05415]
* MAPK10 (100052608): mitogen-activated protein kinase 10 isoform X1 [K04440; EC 2.7.11.24]
* LOC100052658 (100052658): interferon beta-like [K05415]
* MAP2K6 (100053056): dual specificity mitogen-activated protein kinase kinase 6 isoform X1 [K04433; EC 2.7.12.2]
* ATF2 (100053304): cyclic AMP-dependent transcription factor ATF-2 isoform X1 [K04450]
* MAP2K3 (100053481): dual specificity mitogen-activated protein kinase kinase 3 [K04432; EC 2.7.12.2]
* RIPK3 (100054255): receptor-interacting serine/threonine-protein kinase 3 isoform X1 [K08847; EC 2.7.11.1]
* CREB5 (100054803): cyclic AMP-responsive element-binding protein 5 isoform X1 [K09047]
* AKT3 (100054961): RAC-gamma serine/threonine-protein kinase isoform X1 [K04456; EC 2.7.11.1]
* TRAF3 (100055110): TNF receptor-associated factor 3 [K03174]
* TRAF5 (100055119): TNF receptor-associated factor 5 [K09849]
* TNFRSF1B (100055840): tumor necrosis factor receptor superfamily member 1B isoform X3 [K05141]
* MAPK12 (100056239): mitogen-activated protein kinase 12 [K04441; EC 2.7.11.24]
* MIP-2BETA (100056258): uncharacterized protein LOC100056258 precursor [K05505]
* MAPK11 (100056278): mitogen-activated protein kinase 11 isoform X1 [K04441; EC 2.7.11.24]
* MMP9 (100056599): matrix metalloproteinase-9 precursor [K01403; EC 3.4.24.35]
* CREB3L1 (100057002): cyclic AMP-responsive element-binding protein 3-like protein 1 isoform X1 [K09048]
* RELA (100057483): transcription factor p65 [K04735]
* MAPK1 (100057701): mitogen-activated protein kinase 1 isoform X2 [K04371; EC 2.7.11.24]
* BAG4 (100057730): BAG family molecular chaperone regulator 4 isoform X1 [K09558]
* MAPK9 (100057961): mitogen-activated protein kinase 9 isoform X1 [K04440; EC 2.7.11.24]
* NFKBIA (100058000): NF-kappa-B inhibitor alpha [K04734]
* RIPK1 (100058015): receptor-interacting serine/threonine-protein kinase 1 isoform X1 [K02861; EC 2.7.11.1]
* PIK3CA (100058141): phosphatidylinositol 4,5-bisphosphate 3-kinase catalytic subunit alpha isoform isoform X1 [K00922; EC 2.7.1.153]
* ICAM1 (100058207): intercellular adhesion molecule 1 [K06490]
* IL18R1 (100058269): interleukin-18 receptor 1 isoform X1 [K05173]
* LTA (100058321): lymphotoxin-alpha [K05468]
* IKBKG (100058432): NF-kappa-B essential modulator [K07210]
* NOD2 (100059123): nucleotide-binding oligomerization domain-containing protein 2 isoform X1 [K10165]
* ATF6B (100059348): cyclic AMP-dependent transcription factor ATF-6 beta isoform X1 [K09049]
* TNFRSF1A (100059548): tumor necrosis factor receptor superfamily member 1A [K03158]
* TAB2 (100060433): TGF-beta-activated kinase 1 and MAP3K7-binding protein 2 isoform X1 [K04404]
* XIAP (100060870): E3 ubiquitin-protein ligase XIAP isoform X1 [K04725; EC 2.3.2.27]
* VEGFC (100060890): vascular endothelial growth factor C isoform X1 [K05449]
* AKT1 (100061130): RAC-alpha serine/threonine-protein kinase isoform X1 [K04456; EC 2.7.11.1]
* BIRC2 (100061273): baculoviral IAP repeat-containing protein 2 [K16060]
* FADD (100061802): FAS-associated death domain protein [K02373]
* CREB3L4 (100062307): cyclic AMP-responsive element-binding protein 3-like protein 4 isoform X1 [K09048]
* RPS6KA5 (100062953): ribosomal protein S6 kinase alpha-5 [K04445; EC 2.7.11.1]
* CREB3L3 (100063153): cyclic AMP-responsive element-binding protein 3-like protein 3 [K09048]
* IRF1 (100063253): interferon regulatory factor 1 [K09444]
* MAPK14 (100063532): mitogen-activated protein kinase 14 isoform X1 [K04441; EC 2.7.11.24]
* MAP3K8 (100063602): mitogen-activated protein kinase kinase kinase 8 isoform X1 [K04415; EC 2.7.11.25]
* JAG1 (100064289): protein jagged-1 isoform X1 [K06052]
* AKT2 (100064671): RAC-beta serine/threonine-protein kinase [K04456; EC 2.7.11.1]
* CREB3L2 (100064828): cyclic AMP-responsive element-binding protein 3-like protein 2 [K09048]
* TRADD (100065824): tumor necrosis factor receptor type 1-associated DEATH domain protein isoform X1 [K03171]
* MAP3K7 (100065841): mitogen-activated protein kinase kinase kinase 7 isoform X2 [K04427; EC 2.7.11.25]
* MAP2K1 (100065996): dual specificity mitogen-activated protein kinase kinase 1 isoform X2 [K04368; EC 2.7.12.2]
* MAPK3 (100066173): mitogen-activated protein kinase 3 [K04371; EC 2.7.11.24]
* RHBDF1 (100066340): inactive rhomboid protein 1 isoform X1 [K27588]
* CREB1 (100066388): cyclic AMP-responsive element-binding protein 1 [K05870]
* CASP8 (100066502): caspase-8 [K04398; EC 3.4.22.61]
* JUN (100067469): transcription factor AP-1 [K04448]
* TRAF1 (100067681): TNF receptor-associated factor 1 isoform X2 [K03172]
* CREB3 (100067794): LOW QUALITY PROTEIN: cyclic AMP-responsive element-binding protein 3 [K09048]
* NFKB1 (100067894): nuclear factor NF-kappa-B p105 subunit isoform X4 [K02580]
* TRAF2 (100068006): TNF receptor-associated factor 2 isoform X1 [K03173; EC 2.3.2.27]
* CFLAR (100068181): CASP8 and FADD-like apoptosis regulator isoform X1 [K04724]
* CASP10 (100068201): caspase-10 [K04400; EC 3.4.22.63]
* CASP7 (100068258): caspase-7 isoform X1 [K04397; EC 3.4.22.60]
* MLKL (100068748): mixed lineage kinase domain-like protein isoform X2 [K08849; EC 2.7.11.1]
* BIRC3 (100068894): baculoviral IAP repeat-containing protein 3 [K16060]
* ITCH (100069340): E3 ubiquitin-protein ligase Itchy homolog [K05632; EC 2.3.2.26]
* DNM1L (100070034): dynamin-1-like protein isoform X1 [K17065; EC 3.6.5.5]
* TAB1 (100070300): TGF-beta-activated kinase 1 and MAP3K7-binding protein 1 isoform X1 [K04403]
* ATF4 (100070334): cyclic AMP-dependent transcription factor ATF-4 [K04374]
* CHUK (100070393): inhibitor of nuclear factor kappa-B kinase subunit alpha isoform X1 [K04467; EC 2.7.11.10]
* CEBPB (100071474): CCAAT/enhancer-binding protein beta isoform X1 [K10048]
* FAS (100071639): tumor necrosis factor receptor superfamily member 6 isoform X1 [K04390]
* DAB2IP (100071680): disabled homolog 2-interacting protein isoform X8 [K19901]
* ADAM17 (100072496): disintegrin and metalloproteinase domain-containing protein 17 precursor [K06059; EC 3.4.24.86]
* MAP2K4 (100073094): dual specificity mitogen-activated protein kinase kinase 4 isoform X1 [K04430; EC 2.7.12.2]
* MAP3K5 (100073186): mitogen-activated protein kinase kinase kinase 5 isoform X1 [K04426; EC 2.7.11.25]
* TNFAIP3 (100073197): tumor necrosis factor alpha-induced protein 3 isoform X1 [K11859; EC 3.4.19.12]
* PIK3R2 (100146348): phosphatidylinositol 3-kinase regulatory subunit beta [K02649]
* CSF1 (100146493): macrophage colony-stimulating factor 1 isoform X1 [K05453]
* JUNB (100146801): transcription factor jun-B [K09028]
* LOC100147174 (100147174): interferon beta [K05415]
* MAP2K7 (100147230): dual specificity mitogen-activated protein kinase kinase 7 isoform X1 [K04431; EC 2.7.12.2]
* CXCL2 (100233237): C-X-C motif chemokine 2 precursor [K05505]
* LIF (100629131): leukemia inhibitory factor isoform X1 [K05419]
* CCL20 (100629808): C-C motif chemokine 20 isoform X1 [K14625]
* PGAM5 (100630108): serine/threonine-protein phosphatase PGAM5, mitochondrial isoform X1 [K15637; EC 3.1.3.16]
* FRMD8 (102148429): FERM domain-containing protein 8 isoform X1 [K23972]
* BCL3 (102149838): LOW QUALITY PROTEIN: B-cell lymphoma 3 protein [K09258]
* CX3CL1 (102150350): fractalkine isoform X1 [K05508]
* MAPK13 (106782258): mitogen-activated protein kinase 13 [K04441; EC 2.7.11.24]
* LOC111768185 (111768185): interleukin-1 beta-like [K04519]
* PTGS2 (791253): prostaglandin G/H synthase 2 precursor [K11987; EC 1.14.99.1]

[Related pathways]
* MAPK signaling pathway; NF-kappa B signaling pathway; Ubiquitin mediated proteolysis; PI3K-Akt signaling pathway; Apoptosis

[References]
* Chu WM. Tumor necrosis factor. Cancer Lett 328:222-5 (2013) doi:10.1016/j.canlet.2012.10.014
* Shuh M et al. Tumor Necrosis Factor-alpha: Life and Death of Hepatocytes During Liver Ischemia/Reperfusion Injury. Ochsner J 13:119-30 (2013)
* MacEwan DJ. TNF receptor subtype signalling: differences and cellular consequences. Cell Signal 14:477-92 (2002) doi:10.1016/S0898-6568(01)00262-5
* Newton K and Dixit VM. Signaling in innate immunity and inflammation. Cold Spring Harb Perspect Biol 4:a006049 (2012) doi:10.1101/cshperspect.a006049
* Pomerantz JL and Baltimore D. NF-kappaB activation by a signaling complex containing TRAF2, TANK and TBK1, a novel IKK-related kinase. EMBO J 18:6694-704 (1999) doi:10.1093/emboj/18.23.6694
* Naude PJ et al. Tumor necrosis factor receptor cross-talk. FEBS J 278:888-98 (2011) doi:10.1111/j.1742-4658.2011.08017.x
* Faustman D and Davis M. TNF receptor 2 pathway: drug target for autoimmune diseases. Nat Rev Drug Discov 9:482-93 (2010) doi:10.1038/nrd3030
* Chan FK et al. A role for tumor necrosis factor receptor-2 and receptor-interacting protein in programmed necrosis and antiviral responses. J Biol Chem 278:51613-21 (2003) doi:10.1074/jbc.M305633200
* Lee MY et al. iRhoms; Its Functions and Essential Roles. Biomol Ther (Seoul) 24:109-14 (2016) doi:10.4062/biomolther.2015.149
